Pathway: Neuroactive ligand signaling - Mastomys coucha (southern multimammate mouse)
KEGG pathway mcoc04082
Organism: Mastomys coucha (southern multimammate mouse) (Eukaryotes > Animals > Mammals > Rodents)
Derived from the reference map by orthology, which does not show that the pathway is active here.
Class: Environmental Information Processing > Signaling molecules and interaction

Interactions and regulation (reference wiring, genes placed by orthology):
Key: -> activation, -| inhibition, => induced expression, =| repressed expression, --- binding, -+- dissociation, ..> indirect effect, -/- lost interaction, ... state change.
L-Glutamate is linked to Grm1/Grm5, Grm2 group (Grm2, Grm3, Grm4, Grm6, Grm7, Grm8), Grin3a group (Grin3a, Grin3b, Grin1, Grin2a, Grin2b, Grin2c, Grin2d), Gria1 group (Gria1, Gria2, Gria3, Gria4), Grik1 group (Grik1, Grik2, Grik3, Grik4, Grik5) and Slc1a1 group (Slc1a1, Slc1a2, Slc1a3, Slc1a6, Slc1a7) (relation type not given)
Grm1/Grm5 -> 116103624 [GNAQ]; 116091495 [GNAS]/116091496 [GNAS]
116103624 [GNAQ] -> Plcb2 group (Plcb2, Plcb1, Plcb4, Plcb3)
Plcb2 group is linked to Prkca/Prkcb/Prkcg via Diacylglycerol
116091495 [GNAS]/116091496 [GNAS] -> Adcy1 group (Adcy1, Adcy2, Adcy3, Adcy5, Adcy6, Adcy7, Adcy8, Adcy9, Adcy4)
Adcy1 group is linked to Prkaca/Prkacb via 3',5'-Cyclic AMP
Grm2 group -> Gnb5 group (Gnb5, Gnai2, Gnai3, Gnao1, Gnb1, Gnb2, Gnb3, Gng3, Gng4, Gng5, Gng7, Gng10, Gng11, Gngt1, Gngt2, Gng13, Gng2, Gng14, Gng12, Gnb4, Gng8, 116097497 [GNAI])
Gnb5 group -| Adcy2 group (Adcy1, Adcy2, Adcy3, Adcy5, Adcy6, Adcy7, Adcy8, Adcy9, Adcy4, Gabrr3, Gabrr2, Gabrr1)
Calcium cation/Sodium cation is linked to Grin3a group (relation type not given)
Sodium cation is linked to Gria1 group (relation type not given)
L-Adrenaline/L-Noradrenaline is linked to Adra1d/Adra1b/Adra1a, Adrb1/Adrb2, Adra2a/Adra2b/Adra2c and Slc6a2 (relation type not given)
Adra1d/Adra1b/Adra1a -> Gna11/116103624 [GNAQ]
Gna11/116103624 [GNAQ] -> Plcb2 group
Adra2a/Adra2b/Adra2c -> Gnb5 group
Gnb5 group -| Adcy1 group
Adrb1/Adrb2 -> 116091495 [GNAS]/116091496 [GNAS]
L-Adrenaline/L-Noradrenaline is linked to Slc18a1/Slc18a2 (relation type not given)
Sodium cation/Calcium cation is linked to Grik1 group (relation type not given)
L-Glutamate is linked to Slc17a8/Slc17a7/Slc17a6 (relation type not given)
Histamine is linked to Hrh1, Hrh2 and Hrh3 (relation type not given)
Hrh3 -> Gnb5 group
Hrh2 -> 116091495 [GNAS]/116091496 [GNAS]
Hrh1 -> Gna11/116103624 [GNAQ]
Histamine is linked to Slc18a1/Slc18a2 (relation type not given)
4-Aminobutanoate is linked to Gabbr1/Gabbr2, Gabrr3 group (Gabrr3, Gabrr2, Gabrr1, Gabra2, Gabra4, Gabra6, Gabra1, Gabra3, Gabra5, Gabrb1, Gabrb2, Gabrb3, Gabrd, Gabre, Gabrg1, Gabrg2, Gabrg3, Gabrp, Gabrq) and Slc6a1 group (Slc6a1, Slc6a11, Slc6a12, Slc6a13) (relation type not given)
Gabbr1/Gabbr2 -> Gnb5 group
Glycine is linked to Glra1/Glrb/Glra3 and Slc6a9/Slc6a5 (relation type not given)
Cl- is linked to Glra1/Glrb/Glra3 (relation type not given)
4-Aminobutanoate is linked to Slc32a1 (relation type not given)
ATP/ADP/UTP is linked to P2ry1 group (P2ry1, P2ry2, P2ry4, P2ry6) (relation type not given)
P2ry1 group -> Gna11/116103624 [GNAQ]
Acetylcholine is linked to Chrm1/Chrm3/Chrm5, Chrm2/Chrm4 and Chrna3 group (Chrna3, Chrna4, Chrna7, Chrnb2, Chrnb4, Chrna6) (relation type not given)
Chrm2/Chrm4 -> Gnb5 group
Chrm1/Chrm3/Chrm5 -> Gna11/116103624 [GNAQ]
Glycine is linked to Slc32a1 (relation type not given)
ADP/UDP-glucose is linked to P2ry13/P2ry12/P2ry14 (relation type not given)
P2ry13/P2ry12/P2ry14 -> Gnb5 group
ATP is linked to P2rx2 group (P2rx2, P2rx1, P2rx3, P2rx5, P2rx6) (relation type not given)
ATP is linked to Adora1/Adora3 (relation type not given)
Adora1/Adora3 -> 116091495 [GNAS]/116091496 [GNAS]
Adenosine is linked to Adora2a/Adora2b (relation type not given)
Adora2a/Adora2b -> Gnb5 group
Sodium cation/Calcium cation is linked to P2rx2 group (relation type not given)
Ache is linked to Chat via Choline
Chat is linked to Slc18a3 via Acetylcholine
Sodium cation/Calcium cation is linked to Chrna3 group (relation type not given)
Pomc -> Mc3r/Mc4r
Mc3r/Mc4r -> 116091495 [GNAS]/116091496 [GNAS]
ATP is linked to Slc17a9 (relation type not given)
Dopamine is linked to Drd1, Drd5, Drd2/Drd3/Drd4 and Slc6a3 (relation type not given)
Drd1 -> 116103624 [GNAQ]
Drd2/Drd3/Drd4 -> Gnb5 group
Gnb5 group -| Adcy5
Drd5 -> Gnal/116091495 [GNAS]/116091496 [GNAS]
Gnal/116091495 [GNAS]/116091496 [GNAS] -> Adcy5
Adcy5 is linked to Prkaca/Prkacb via 3',5'-Cyclic AMP
Dopamine is linked to Slc18a1/Slc18a2 (relation type not given)
Agrp -| Mc3r/Mc4r
Pomc -> Ogfrl1 group (Ogfrl1, Ogfr, Oprd1, Oprk1, Oprl1, Oprm1)
Ogfrl1 group -> Gnb5 group
Pdyn -> Ogfrl1 group
Tac4/Tac1 -> Tacr1
Tacr1 -> Gna11/116103624 [GNAQ]
Serotonin is linked to Htr2a/Htr2b/Htr2c, Htr4/Htr6/Htr7, Htr1b group (Htr1b, Htr1a, Htr1f, Htr1d, Htr5a, 116070006 [HTR5]), Htr3a/Htr3b and Slc6a4 (relation type not given)
Htr1b group -> Gnb5 group
Htr4/Htr6/Htr7 -> 116091495 [GNAS]/116091496 [GNAS]
Htr2a/Htr2b/Htr2c -> Gna11/116103624 [GNAQ]
Tac1 -> Tacr2
Tacr2 -> Gna11/116103624 [GNAQ]
Tac3 -> Tacr3
Tacr3 -> Gna11/116103624 [GNAQ]
Sodium cation is linked to Htr3a/Htr3b (relation type not given)
Serotonin is linked to Slc18a1/Slc18a2 (relation type not given)

Genes:
Chat (116084493): choline O-acetyltransferase [K00623; EC 2.3.1.6]
Ache (116068587): acetylcholinesterase isoform X1 [K01049; EC 3.1.1.7]
Prkca (116076783): protein kinase C alpha type isoform X1 [K02677; EC 2.7.11.13]
Chrm1 (116103504): muscarinic acetylcholine receptor M1 [K04129]
Chrm2 (116098726): muscarinic acetylcholine receptor M2 [K04130]
Chrm3 (116082298): muscarinic acetylcholine receptor M3 [K04131]
Chrm4 (116090486): muscarinic acetylcholine receptor M4 isoform X1 [K04132]
Chrm5 (116090648): muscarinic acetylcholine receptor M5 [K04133]
Adra1a (116084481): alpha-1A adrenergic receptor isoform X1 [K04135]
Adra1b (116078367): alpha-1B adrenergic receptor isoform X1 [K04136]
Adra1d (116090966): alpha-1D adrenergic receptor isoform X1 [K04137]
Adra2a (116104006): alpha-2A adrenergic receptor [K04138]
Adra2b (116092346): alpha-2B adrenergic receptor [K04139]
Adra2c (116069086): alpha-2C adrenergic receptor [K04140]
Adrb1 (116104027): beta-1 adrenergic receptor [K04141]
Adrb2 (116087679): beta-2 adrenergic receptor [K04142]
Drd1 (116082435): D(1A) dopamine receptor [K04144]
Drd2 (116073403): D(2) dopamine receptor isoform X1 [K04145]
Drd3 (116086417): D(3) dopamine receptor isoform X1 [K04146]
Drd4 (116100971): D(4) dopamine receptor [K04147]
Hrh1 (116099419): histamine H1 receptor isoform X1 [K04149]
Hrh2 (116082246): histamine H2 receptor [K04150]
Hrh3 (116092584): histamine receptor H3 [K04151]
Htr1b (116073103): 5-hydroxytryptamine receptor 1B [K04153]
Htr1a (116083307): 5-hydroxytryptamine receptor 1A [K04153]
Htr1f (116086048): 5-hydroxytryptamine receptor 1F [K04153]
Htr1d (116096865): 5-hydroxytryptamine receptor 1D [K04153]
Htr2a (116084961): 5-hydroxytryptamine receptor 2A [K04157]
Htr2b (116088689): 5-hydroxytryptamine receptor 2B [K04157]
Htr2c (116089405): 5-hydroxytryptamine receptor 2C isoform X1 [K04157]
Htr4 (116087250): 5-hydroxytryptamine receptor 4 isoform X1 [K04160]
116070006: 5-hydroxytryptamine receptor 5 [K04161]
Htr5a (116097430): 5-hydroxytryptamine receptor 5A [K04161]
Htr6 (116095628): 5-hydroxytryptamine receptor 6 [K04162]
Htr7 (116103776): 5-hydroxytryptamine receptor 7 isoform X1 [K04163]
Mc3r (116092566): melanocortin 3 receptor [K04201]
Mc4r (116087284): melanocortin 4 receptor [K04202]
Oprd1 (116096747): delta-type opioid receptor [K04213]
Oprk1 (116088139): kappa-type opioid receptor [K04214]
Oprm1 (116077906): mu-type opioid receptor [K04215]
Oprl1 (116091584): nociceptin receptor [K04216]
Tacr1 (116099115): substance-P receptor [K04222]
Tacr2 (116074834): substance-K receptor [K04223]
Tacr3 (116093810): neuromedin-K receptor isoform X1 [K04224]
Adora1 (116099441): adenosine receptor A1 isoform X1 [K04265]
Adora2a (116075043): adenosine receptor A2a [K04266]
Adora2b (116076778): adenosine receptor A2b [K04267]
Adora3 (116093572): adenosine receptor A3 [K04268]
P2ry2 (116102659): P2Y purinoceptor 2 isoform X1 [K04269]
P2ry1 (116092937): P2Y purinoceptor 1 [K04270]
P2ry4 (116093761): P2Y purinoceptor 4 [K04271]
P2ry6 (116102657): P2Y purinoceptor 6 [K04272]
P2ry12 (116092922): P2Y purinoceptor 12 [K04298]
P2ry14 (116092923): P2Y purinoceptor 14 [K04299]
Prkaca (116069698): cAMP-dependent protein kinase catalytic subunit alpha isoform X1 [K04345; EC 2.7.11.11]
Prkacb (116093928): cAMP-dependent protein kinase catalytic subunit beta isoform X1 [K04345; EC 2.7.11.11]
Gng14 (116069754): putative guanine nucleotide-binding protein G(I)/G(S)/G(O) subunit gamma-14 [K04347]
Gng12 (116099017): guanine nucleotide-binding protein G(I)/G(S)/G(O) subunit gamma-12 [K04347]
Gnao1 (116069889): guanine nucleotide-binding protein G(o) subunit alpha isoform X1 [K04534]
Gnb1 (116097142): guanine nucleotide-binding protein G(I)/G(S)/G(T) subunit beta-1 [K04536]
Gnb2 (116068597): guanine nucleotide-binding protein G(I)/G(S)/G(T) subunit beta-2 [K04537]
Gnb4 (116095064): guanine nucleotide-binding protein subunit beta-4 [K04538]
Gnb5 (116073026): guanine nucleotide-binding protein subunit beta-5 [K04539]
Gng3 (116103521): guanine nucleotide-binding protein G(I)/G(S)/G(O) subunit gamma-3 [K04540]
Gng4 (116082206): guanine nucleotide-binding protein G(I)/G(S)/G(O) subunit gamma-4 [K04541]
Gng5 (116093923): guanine nucleotide-binding protein G(I)/G(S)/G(O) subunit gamma-5 [K04542]
Gng7 (116076327): guanine nucleotide-binding protein G(I)/G(S)/G(O) subunit gamma-7 [K04543]
Gng8 (116101712): guanine nucleotide-binding protein G(I)/G(S)/G(O) subunit gamma-8 [K04544]
Gng10 (116096080): guanine nucleotide-binding protein G(I)/G(S)/G(O) subunit gamma-10 [K04545]
Gng11 (116098540): guanine nucleotide-binding protein G(I)/G(S)/G(O) subunit gamma-11 [K04546]
Gng13 (116078416): guanine nucleotide-binding protein G(I)/G(S)/G(O) subunit gamma-13 [K04547]
Gngt1 (116097985): guanine nucleotide-binding protein G(T) subunit gamma-T1 [K04548]
Gngt2 (116078231): guanine nucleotide-binding protein G(I)/G(S)/G(O) subunit gamma-T2 [K04549]
Grm1 (116097763): metabotropic glutamate receptor 1 isoform X1 [K04603]
Grm5 (116102534): metabotropic glutamate receptor 5 isoform X1 [K04604]
Grm2 (116073477): metabotropic glutamate receptor 2 [K04605]
Grm3 (116097480): metabotropic glutamate receptor 3 [K04606]
Grm4 (116074986): metabotropic glutamate receptor 4 [K04607]
Grm6 (116077303): metabotropic glutamate receptor 6 [K04608]
Grm7 (116099368): metabotropic glutamate receptor 7 [K04609]
Grm8 (116098642): metabotropic glutamate receptor 8 isoform X1 [K04610]
Gabbr1 (116074244): gamma-aminobutyric acid type B receptor [K04615]
Gabbr2 (116095975): gamma-aminobutyric acid type B receptor [K04615]
Gnai2 (116072321): guanine nucleotide-binding protein G(i) subunit alpha-2 [K04630]
Gnai3 (116093617): guanine nucleotide-binding protein G(i) subunit alpha [K04630]
116097497: guanine nucleotide-binding protein G(i) subunit alpha-1 [K04630]
116091495: guanine nucleotide-binding protein G(s) subunit alpha isoforms short isoform X1 [K04632]
116091496: neuroendocrine secretory protein 55 [K04632]
Gnal (116087292): guanine nucleotide-binding protein G(olf) subunit alpha isoform X1 [K04633]
116103624: guanine nucleotide-binding protein G(q) subunit alpha [K04634]
Gna11 (116075890): guanine nucleotide-binding protein subunit alpha-11 [K04635]
Chrna3 (116072912): nicotinic acetylcholine receptor alpha-3 [K04805]
Chrna4 (116091553): nicotinic acetylcholine receptor alpha-4 [K04806]
Chrna6 (116071278): nicotinic acetylcholine receptor alpha-6 [K04808]
Chrna7 (116102330): neuronal acetylcholine receptor subunit alpha-7 [K04809]
Chrnb2 (116093187): nicotinic acetylcholine receptor beta-2 [K04813]
Chrnb4 (116072233): nicotinic acetylcholine receptor beta-4 [K04815]
Htr3a (116072324): 5-hydroxytryptamine receptor 3A isoform X1 [K04819]
Htr3b (116072384): 5-hydroxytryptamine receptor 3B [K04819]
Slc6a1 (116099417): sodium- and chloride-dependent GABA transporter 1 [K05034]
Slc6a2 (116069872): sodium-dependent noradrenaline transporter [K05035]
Slc6a3 (116083177): sodium-dependent dopamine transporter [K05036]
Slc6a4 (116078330): sodium-dependent serotonin transporter isoform X1 [K05037]
Slc6a9 (116096505): sodium- and chloride-dependent glycine transporter 1 isoform X1 [K05038]
Slc6a5 (116102274): sodium- and chloride-dependent glycine transporter 2 isoform X1 [K05038]
Slc6a11 (116099416): sodium- and chloride-dependent GABA transporter 3 [K05044]
Slc6a12 (116099530): sodium- and chloride-dependent betaine transporter isoform X1 [K05045]
Slc6a13 (116099529): sodium- and chloride-dependent GABA transporter 2 isoform X1 [K05046]
Gabra2 (116071164): gamma-aminobutyric acid receptor subunit alpha [K05175]
Gabra4 (116071170): gamma-aminobutyric acid receptor subunit alpha [K05175]
Gabra6 (116077108): gamma-aminobutyric acid receptor subunit alpha [K05175]
Gabra1 (116078000): gamma-aminobutyric acid receptor subunit alpha [K05175]
Gabra3 (116085829): gamma-aminobutyric acid receptor subunit alpha [K05175]
Gabra5 (116102308): gamma-aminobutyric acid receptor subunit alpha [K05175]
Gabrb1 (116071171): gamma-aminobutyric acid receptor subunit beta-1 isoform X1 [K05181]
Gabrb2 (116076803): gamma-aminobutyric acid receptor subunit beta-2 [K05181]
Gabrb3 (116102310): gamma-aminobutyric acid receptor subunit beta-3 isoform X1 [K05181]
Gabrd (116095713): gamma-aminobutyric acid receptor subunit delta [K05184]
Gabre (116085848): gamma-aminobutyric acid receptor subunit epsilon [K05185]
Gabrg1 (116071157): gamma-aminobutyric acid receptor subunit gamma [K05186]
Gabrg2 (116077141): gamma-aminobutyric acid receptor subunit gamma [K05186]
Gabrg3 (116102304): gamma-aminobutyric acid receptor subunit gamma [K05186]
Gabrp (116078069): gamma-aminobutyric acid receptor subunit pi [K05189]
Gabrr3 (116086480): gamma-aminobutyric acid receptor subunit rho [K05190]
Gabrr2 (116087986): gamma-aminobutyric acid receptor subunit rho [K05190]
Gabrr1 (116088982): gamma-aminobutyric acid receptor subunit rho [K05190]
Gabrq (116068965): gamma-aminobutyric acid receptor subunit theta [K05192]
Glra1 (116077391): glycine receptor alpha-1 [K05193]
Glra3 (116069300): glycine receptor alpha-3 [K05195]
Glrb (116093024): glycine receptor beta [K05196]
Gria1 (116078447): glutamate receptor 1 isoform X1 [K05197]
Gria2 (116093023): glutamate receptor 2 isoform X1 [K05198]
Gria3 (116079010): glutamate receptor 3 isoform X1 [K05199]
Gria4 (116074206): glutamate receptor 4 isoform X1 [K05200]
Grik1 (116086105): glutamate receptor ionotropic, kainate 1 isoform X1 [K05201]
Grik2 (116074288): glutamate receptor ionotropic, kainate 2 isoform X1 [K05202]
Grik3 (116096621): glutamate receptor ionotropic, kainate 3 isoform X1 [K05203]
Grik4 (116072150): glutamate receptor ionotropic, kainate 4 isoform X1 [K05204]
Grik5 (116101832): glutamate receptor ionotropic, kainate 5 isoform X1 [K05205]
Grin1 (116089804): glutamate receptor ionotropic, NMDA 1 isoform X1 [K05208]
Grin2a (116084963): glutamate receptor ionotropic, NMDA 2A [K05209]
Grin2b (116099710): glutamate receptor ionotropic, NMDA 2B [K05210]
Grin2c (116078169): glutamate receptor ionotropic, NMDA 2C isoform X1 [K05211]
Grin2d (116102223): glutamate receptor ionotropic, NMDA 2D isoform X1 [K05212]
Grin3a (116096011): glutamate receptor ionotropic, NMDA 3A isoform X1 [K05213]
Grin3b (116076095): glutamate receptor ionotropic, NMDA 3B [K05214]
P2rx1 (116078513): P2X purinoceptor 1 isoform X1 [K05215]
P2rx2 (116068123): P2X purinoceptor 2 isoform X1 [K05216]
P2rx3 (116090409): P2X purinoceptor 3 isoform X1 [K05217]
P2rx5 (116077296): P2X purinoceptor 5 isoform X1 [K05219]
P2rx6 (116085663): P2X purinoceptor 6 isoform X1 [K05221]
Pomc (116079800): proopiomelanocortin [K05228]
Agrp (116070057): agouti related protein [K05231]
Tac1 (116098561): tachykinin 1 [K05239]
Tac3 (116075870): tachykinin 3 [K05240]
Tac4 (116077536): tachykinin 4 [K05241]
Slc1a1 (116103703): excitatory amino acid transporter 3 [K05612]
Slc1a2 (116090562): excitatory amino acid transporter 2 isoform X1 [K05613]
Slc1a3 (116083755): excitatory amino acid transporter 1 isoform X1 [K05614]
Slc1a6 (116076227): excitatory amino acid transporter 4 [K05617]
Slc1a7 (116095486): excitatory amino acid transporter 5 isoform X1 [K05618]
Drd5 (116069693): D(1B) dopamine receptor [K05840]
Plcb2 (116090695): 1-phosphatidylinositol 4,5-bisphosphate phosphodiesterase beta-2 isoform X1 [K05858; EC 3.1.4.11]
Plcb1 (116090998): 1-phosphatidylinositol 4,5-bisphosphate phosphodiesterase beta-1 isoform X1 [K05858; EC 3.1.4.11]
Plcb4 (116090999): 1-phosphatidylinositol 4,5-bisphosphate phosphodiesterase beta-4 isoform X1 [K05858; EC 3.1.4.11]
Plcb3 (116103465): 1-phosphatidylinositol 4,5-bisphosphate phosphodiesterase beta-3 [K05858; EC 3.1.4.11]
Gnb3 (116099581): guanine nucleotide-binding protein G(I)/G(S)/G(T) subunit beta-3 isoform X1 [K07825]
Gng2 (116085348): guanine nucleotide-binding protein G(I)/G(S)/G(O) subunit gamma-2 [K07826]
Adcy1 (116069116): adenylate cyclase type 1 [K08041; EC 4.6.1.1]
Adcy2 (116083593): adenylate cyclase type 2 isoform X1 [K08042; EC 4.6.1.1]
Adcy3 (116079663): adenylate cyclase type 3 isoform X1 [K08043; EC 4.6.1.1]
Adcy4 (116084111): adenylate cyclase type 4 isoform X1 [K08044; EC 4.6.1.1]
Adcy5 (116085856): adenylate cyclase type 5 [K08045; EC 4.6.1.1]
Adcy6 (116079067): adenylate cyclase type 6 [K08046; EC 4.6.1.1]
Adcy7 (116069817): adenylate cyclase type 7 isoform X1 [K08047; EC 4.6.1.1]
Adcy8 (116082049): adenylate cyclase type 8 isoform X1 [K08048; EC 4.6.1.1]
Adcy9 (116084214): adenylate cyclase type 9 isoform X1 [K08049; EC 4.6.1.1]
Slc18a1 (116071446): chromaffin granule amine transporter [K08155]
Slc18a2 (116104058): synaptic vesicular amine transporter isoform X1 [K08155]
P2ry13 (116092925): P2Y purinoceptor 13 [K08388]
Slc17a8 (116075842): vesicular glutamate transporter 3 [K12302]
Slc17a7 (116102176): vesicular glutamate transporter 1 isoform X1 [K12302]
Slc17a6 (116102282): vesicular glutamate transporter 2 isoform X1 [K12302]
Slc17a9 (116091541): MFS transporter, ACS family, solute carrier family 17 (sodium-dependent inorganic phosphate cotransporter), member 9 [K12303]
Slc5a7 (116074522): solute carrier family 5 (high affinity choline transporter), member 7 [K14387]
Slc18a3 (116084473): vesicular acetylcholine transporter [K14636]
Slc32a1 (116091309): vesicular inhibitory amino acid transporter [K15015]
Pdyn (116092355): proenkephalin B (prodynorphin) [K15840]
Prkcb (116102917): protein kinase C beta type isoform X1 [K19662; EC 2.7.11.13]
Prkcg (116101512): protein kinase C gamma type isoform X1 [K19663; EC 2.7.11.13]
Ogfrl1 (116088244): opioid growth factor receptor [K27951]
Ogfr (116091536): opioid growth factor receptor [K27951]
